EMBL GEMs Halomonas salina B6: Butanoate metabolism
Organism: Halomonas salina B6
5 reactions and 3 genes.
The model file names no subsystems; reactions are grouped by the subsystem or pathway that their identifiers have in BiGG, VMH, KEGG or MetaCyc, so a group may be only a fragment of its pathway.

1. Acetoin dehydrogenase, EC 1.1.1.303
   NAD+ + R Acetoin → H+ + NADH + Diacetyl  (cytosol)
   Genes: WP_040185847.1

2. Acetoin dehydrogenase
   NADP+ + R Acetoin → H+ + NADPH + Diacetyl  (cytosol)
   Genes: WP_040185847.1

3. Butyrate kinase, EC 2.7.2.7
   ATP + Butyrate (n-C4:0) → ADP + Butanoyl phosphate  (cytosol)

4. Phosphate butyryltransferase, EC 2.3.1.19
   Butanoyl-CoA + Phosphate ⇌ CoA + Butanoyl phosphate  (cytosol)
   Genes: WP_040183272.1

5. HCO3 equilibration reaction, EC 4.2.1.1
   CO2 + H2O ⇌ H+ + Bicarbonate  (cytosol)
   Genes: WP_040186759.1 (can also be spontaneous)